Lipopolysaccharide biosynthesis in Klebsiella quasipneumoniae
Subsystem of 1463165.411 (emmamglass/ProbioticsAndWomensHealth), a genome-scale metabolic model of Klebsiella quasipneumoniae. It holds 20 reactions and 26 genes.
The model file names no subsystems; reactions are grouped by the subsystem or pathway that their identifiers have in BiGG, VMH, KEGG or MetaCyc, so a group may be only a fragment of its pathway.
Gene identifiers with a prefix, such as kqu:AVR78_10800, appear to be sequence matches in KEGG and can belong to other species.

1. Udp-2,3-Diacylglucosamine Pyrophosphatase (rxn20046_c), EC 3.6.1.54
   UDP-2,3-bis(3-hydroxytetradecanoyl)glucosamine + H2O => Lipid X + 2 H+ + UMP  (cytosol)
   Genes: kqu:AVR78_10800

2. Udp-2,3-Bis(3-Hydroxytetradecanoyl)Glucosamine:2,3-Bis-(3-Hydroxytetradecanoyl)-Alpha-D-Glucosaminyl-1-Phosphate 2,3-Bis(3-Hydroxytetradecanoyl)-Glucosaminyltransferase (rxn03159_c), EC 2.4.1.182
   UDP-2,3-bis(3-hydroxytetradecanoyl)glucosamine + Lipid X <=> Lipid A disaccharide + UDP  (cytosol)
   Genes: kqu:AVR78_09225 or bacc:BRDCF_p905

3. Lipid-A 4'-Kinase (rxn27286_c), EC 2.7.1.130
   Lipid A disaccharide + ATP <=> Lipid IV(A) + ADP + H+  (cytosol)
   Genes: ebu:CUC76_06590 or net:Neut_2110

4. Cmp-3-Deoxy-D-Manno-Oct-2-Ulosonate:Lipid Iva 3-Deoxy-D-Manno-Oct-2-Ulosonate Transferase (rxn03182_c), EC 2.4.99.12
   CMP-KDO + Lipid IV(A) <=> KDO-lipid IV(A) + CMP + H+  (cytosol)
   Genes: kqu:AVR78_03780 or hor:Hore_18890 or hhl:Halha_2401

5. Cmp-3-Deoxy-D-Manno-Oct-2-Ulosonate:(Kdo)-Lipid Iva 3-Deoxy-D-Manno-Oct-2-Ulosonate Transferase (rxn03439_c), EC 2.4.99.13
   KDO-lipid IV(A) + CMP-KDO <=> kdo2-lipid iva + CMP + H+  (cytosol)
   Genes: kqu:AVR78_03780 or hor:Hore_18890 or hhl:Halha_2401

6. LAUROYLACYLTRAN-RXN (rxn20026_c), EC 2.3.1.-, 2.3.1.241
   kdo2-lipid iva + Dodecanoyl-ACP <=> Lauroyl-KDO2-lipid IV(A) + ACP  (cytosol)
   Genes: kpn:KPN_01068 or rah:Rahaq_2979 or kqu:AVR78_10985

7. Endotoxin Synthesis (myristoyl transferase) (rxn06848_c), EC 2.3.1.-
   kdo2-lipid a + ACP <=> Lauroyl-KDO2-lipid IV(A) + Myristoyl-ACP  (cytosol)
   Genes: ebu:CUC76_24650 or btrh:F543_17070

8. (3R)-3-Hydroxymyristoyl-[Acyl-Carrier Protein]:Udp-3-O-[(3R)-3-Hydroxymyristoyl]-Alpha-D-Glucosamine N-Acetyltransferase (rxn06723_c), EC 2.3.1.191
   UDP-2,3-bis(3-hydroxytetradecanoyl)glucosamine + ACP <=> UDP-3-O-(beta-hydroxymyristoyl)-D-glucosamine + HMA  (cytosol)
   Genes: kpnk:BN49_4145

9. LpxC deacetylase (rxn31098_c), EC 3.5.1.108
   H2O + UDP-3-O-(beta-hydroxymyristoyl)-N-acetylglucosamine <=> Acetate + UDP-3-O-(beta-hydroxymyristoyl)-D-glucosamine  (cytosol)
   Genes: kpn:KPN_00100

10. (R)-3-Hydroxytetradecanoly-[Acyl-Carrier-Protein]:Udp-N-Acetyl-Glucosamine 3-O-(3-Hydroxytetradecanoyl)Transferase (rxn06729_c), EC 2.3.1.129
   UDP-N-acetylglucosamine + H+ + HMA <=> UDP-3-O-(beta-hydroxymyristoyl)-N-acetylglucosamine + ACP  (cytosol)
   Genes: kqu:AVR78_09220

11. D-Glycero-Alpha-D-Manno-Heptose 1,7-Bisphosphate 7-Phosphohydrolase (rxn16613_c), EC 3.1.3.83
   (5R)-5-[(1R)-1-hydroxy-2-(phosphonatooxy)ethyl]-1-O-phosphonato-alpha-D-lyxopyranose + H2O <=> 1-O-phosphonato-D-glycero-alpha-D-manno-heptopyranose + Phosphate  (cytosol)
   Genes: kqu:AVR78_09320

12. sedoheptulose 7-phosphate isomerase (rxn13947_c), EC 5.3.1.28
   Sedoheptulose7-phosphate <=> D-Glycero-D-manno-heptose7-phosphate  (cytosol)
   Genes: adi:B5T_03502 or kpn:KPN_00236

13. D-glycero-D-manno-heptose 7-phosphate kinase (rxn13941_c), EC 2.7.1.167
   D-Glycero-D-manno-heptose7-phosphate + ATP <=> D-Glycero-D-manno-heptose1-7-bisphosphate + ADP + H+  (cytosol)
   Genes: kqu:AVR78_01140

14. D-Glycero-Beta-D-Manno-Heptose 1,7-Bisphosphate 7-Phosphohydrolase (rxn03919_c), EC 3.1.3.82
   H2O + D-Glycero-D-manno-heptose1-7-bisphosphate <=> Phosphate + D-Glycero-D-manno-heptose1-phosphate  (cytosol)
   Genes: kqu:AVR78_09320

15. D-glycero-D-manno-hepose 1-phosphate adenyltransferase (rxn13940_c), EC 2.7.7.70
   D-Glycero-D-manno-heptose1-phosphate + ATP => PPi + ADP-D-glycero-D-manno-heptose  (cytosol)
   Genes: kqu:AVR78_01140

16. ADP-D-glycero-D-manno-heptose 6-epimerase (rxn03511_c), EC 5.1.3.20
   ADP-D-glycero-D-manno-heptose <=> ADP-L-glycero-D-manno-heptose  (cytosol)
   Genes: kqu:AVR78_03725

17. D-glycero-alpha-D-manno-heptose 7-phosphate aldose-ketose-isomerase (rxn16611_c), EC 5.3.1.28
   Sedoheptulose7-phosphate <=> (5R)-5-[(1R)-1-hydroxy-2-(phosphonatooxy)ethyl]-alpha-D-lyxopyranose  (cytosol)
   Genes: adi:B5T_03502 or kpn:KPN_00236

18. 2-Dehydro-3-deoxy-D-octonate-8-phosphate (rxn32365_c), EC 2.5.1.55, 4.1.2.16
   D-Arabinose5-phosphate + H2O + Phosphoenolpyruvate => Phosphate + 3-Deoxy-D-manno-octulosonate8-phosphate  (cytosol)
   Genes: kpn:KPN_02230

19. 3-Deoxy-Manno-Octulosonate-8-Phosphatase (rxn32076_c), EC 3.1.3.45
   3-Deoxy-D-manno-octulosonate8-phosphate + H2O => Phosphate + KDO  (cytosol)
   Genes: kqu:AVR78_01895 or era:ERE_05920

20. CTP:3-deoxy-D-manno-octulosonate cytidylyltransferase (rxn02405_c), EC 2.7.7.38
   CTP + KDO => CMP-KDO + PPi + H+  (cytosol)
   Genes: lyj:FKV23_08795 or kqu:AVR78_13550